L-proline biosynthesis in Spirosoma radiotolerans

Class: Amino-acid biosynthesis. Proteins placed by automatic annotation (unreviewed entries).

Sub-pathway: L-glutamate 5-semialdehyde from L-glutamate
Step 2 of 2: glutamate-5-semialdehyde dehydrogenase (EC 1.2.1.41). Genes: proA (SD10_05515, A0A0E3ZUA9)
  L-glutamate 5-semialdehyde + phosphate + NADP(+) = L-glutamyl 5-phosphate + NADPH + H(+) [RHEA:19541]

Sub-pathway: L-proline from L-glutamate 5-semialdehyde
Step 1 of 1: pyrroline-5-carboxylate reductase (EC 1.5.1.2). Genes: proC (SD10_23130, A0A0E3ZXX4)
  L-proline + NADP(+) = (S)-1-pyrroline-5-carboxylate + NADPH + 2 H(+) [RHEA:14109]
  L-proline + NAD(+) = (S)-1-pyrroline-5-carboxylate + NADH + 2 H(+) [RHEA:14105]

Not placed at a step:
Other members. Genes: rocD (SD10_03520, A0A0E3ZTL9)
